A KEGG organism pathway
Organism: Leadbetterella byssophila (Prokaryotes > Bacteria > Bacteroidota > Leadbetterella)
The steps and any description are KEGG's general ones. This genome's genes are matched to them by orthology.

Genes:
- Lbys_1810: protein translocase subunit secY/sec61 alpha [K03076]
- Lbys_2293: preprotein translocase, SecE subunit [K03073]
- Lbys_1145: preprotein translocase, SecG subunit [K03075]
- Lbys_2814: protein-export membrane protein SecD [K12257]
- Lbys_0755: protein translocase subunit yajC [K03210]
- Lbys_0559: membrane protein insertase, YidC/Oxa1 family [K03217]
- Lbys_3422: protein translocase subunit secA [K03070; EC 7.4.2.8]
- Lbys_2016: signal recognition particle subunit FFH/SRP54 (srp54) [K03106; EC 3.6.5.4]
- Lbys_R0001: RNA component of signal recognition particle [K01983]
- Lbys_2382: signal recognition particle-docking protein FtsY [K03110]
- Lbys_1578: twin-arginine translocation protein, TatA/E family subunit [K03116]
- Lbys_1736: Sec-independent protein translocase TatC [K03118]
- Lbys_0622: signal peptidase I [K03100; EC 3.4.21.89]
- Lbys_0767: signal peptidase II [K03101; EC 3.4.23.36]

This pathway is Protein export - Leadbetterella byssophila.
KEGG pathway lby03060
Class: Genetic Information Processing > Folding, sorting and degradation

The protein export is the active transport of proteins from the cytoplasm to the exterior of the cell, or to the periplasmic compartment in Gram-negative bacteria. The sec dependent pathway is the general protein export system that transports newly synthesized proteins into or across the cell membrane. The translocation channel is formed from a conserved trimeric membrane protein complex, called the Sec61/SecY complex. The twin-arginine translocation (Tat) pathway is another protein transport system that transports folded proteins in bacteria, archaea, and chloroplasts. Many Tat systems comprise three functionally different membrane proteins, TatA, TatB, and TatC, but TatA and TatE seem to have overlapping functions, with TatA having by far the more important role.
